EMBL GEMs Campylobacter pinnipediorum subsp pinnipediorum RM17260: Alanine and Aspartate Metabolism
Organism: Campylobacter pinnipediorum subsp pinnipediorum RM17260
6 reactions and 4 genes.
The model file names no subsystems; reactions are grouped by the subsystem or pathway that their identifiers have in BiGG, VMH, KEGG or MetaCyc, so a group may be only a fragment of its pathway.

1. Alanine racemase, EC 5.1.1.1
   L-Alanine <=> D-Alanine  (cytosol)
   Genes: WP_078387488.1

2. L-asparaginase, EC 3.5.1.38
   L-Asparagine + H2O => L-Aspartate + Ammonium  (periplasm)
   Genes: WP_069636432.1

3. L-asparaginase, EC 3.5.1.38
   L-Asparagine + H2O => L-Aspartate + Ammonium  (cytosol)
   Genes: WP_069636432.1

4. Asparagine synthetase, EC 6.3.1.1
   L-Aspartate + ATP + Ammonium => AMP + L-Asparagine + H+ + Diphosphate  (cytosol)
   Genes: WP_069636432.1

5. L-aspartase, EC 4.3.1.1
   L-Aspartate => Fumarate + Ammonium  (cytosol)
   Genes: WP_069632572.1

6. Aspartate transaminase, EC 2.6.1.1
   2-Oxoglutarate + L-Aspartate <=> L-Glutamate + Oxaloacetate  (cytosol)
   Genes: WP_078440575.1

Genes: WP_078387488.1, WP_069636432.1, WP_069632572.1, WP_078440575.1